Pathway: Valine, leucine and isoleucine degradation - Lactiplantibacillus paraplantarum
KEGG pathway lpx00280
Organism: Lactiplantibacillus paraplantarum (Prokaryotes > Bacteria > Bacilli > Lactiplantibacillus)
The steps and any description are KEGG's general ones. This genome's genes are matched to them by orthology.
Class: Metabolism > Amino acid metabolism

Reactions:
L-Leucine <=> 4-Methyl-2-oxopentanoate. L-Leucine + 2-Oxoglutarate <=> 4-Methyl-2-oxopentanoate + L-Glutamate (R01090, EC 2.6.1.42). Catalysed by branched-chain amino acid aminotransferase: ASU28_10315.
Enzyme N6-(dihydrolipoyl)lysine => Enzyme N6-(lipoyl)lysine. Enzyme N6-(dihydrolipoyl)lysine + NAD+ <=> Enzyme N6-(lipoyl)lysine + NADH + H+ (R07618, EC 1.8.1.4). Catalysed by dihydrolipoyl dehydrogenase: ASU28_09255.
Acetyl-CoA + Acetoacetyl-CoA => (S)-3-Hydroxy-3-methylglutaryl-CoA. (S)-3-Hydroxy-3-methylglutaryl-CoA + CoA <=> Acetyl-CoA + H2O + Acetoacetyl-CoA (R01978, EC 2.3.3.10). Catalysed by hydroxymethylglutaryl-CoA synthase: ASU28_08955.
L-Valine <=> 3-Methyl-2-oxobutanoic acid. L-Valine + 2-Oxoglutarate <=> 3-Methyl-2-oxobutanoic acid + L-Glutamate (R01214, EC 2.6.1.42). Catalysed by branched-chain amino acid aminotransferase: ASU28_10315.
L-Isoleucine <=> (S)-3-Methyl-2-oxopentanoic acid. L-Isoleucine + 2-Oxoglutarate <=> (S)-3-Methyl-2-oxopentanoic acid + L-Glutamate (R02199, EC 2.6.1.42). Catalysed by branched-chain amino acid aminotransferase: ASU28_10315.
